# PCNA
Organism: Pan troglodytes

Receptors in cell-cell communication lists:
1. NCR2: listed by ConnectomeDB2025; inferred from the human pair; PMID 22021614